Organism: Carica papaya
Source: MapMan bin assignment (PLAZA 5.0)

Calnexin/calreticulin chaperone system (7):
Cpa.g.sc110.19, Cpa.g.sc13.192, Cpa.g.sc166.13, Cpa.g.sc30.4, Cpa.g.sc48.152, Cpa.g.sc58.25, Cpa.g.sc9.319

BiP chaperone system (9):
Cpa.g.sc127.19, Cpa.g.sc29.171, Cpa.g.sc198.8, Cpa.g.sc152.1, Cpa.g.sc45.60, Cpa.g.sc120.50, Cpa.g.sc68.26, Cpa.g.sc252.15, Cpa.g.sc18.17

MapMan bin: Protein homeostasis > protein quality control > ER Quality Control (ERQC) machinery
Identifier: 19.1.1
Parent bin: Protein homeostasis > protein quality control
Child terms with annotated genes: Protein homeostasis > protein quality control > ER Quality Control (ERQC) machinery > calnexin/calreticulin chaperone system (7); Protein homeostasis > protein quality control > ER Quality Control (ERQC) machinery > BiP chaperone system (9)
